# Mismatch repair - Sphingomonas donggukensis
KEGG pathway sdon03430
Organism: Sphingomonas donggukensis (Prokaryotes > Bacteria > Alphaproteobacteria > Sphingomonas)
Projected from a reference pathway through KEGG orthologs, so not all of it need apply to this organism.
Class: Genetic Information Processing > Replication and repair

Genes
* mutS (M9980_09640): DNA mismatch repair protein MutS [K03555]
* mutL (M9980_04195): DNA mismatch repair endonuclease MutL [K03572]
* M9980_04590: UvrD-helicase domain-containing protein [K03657; EC 5.6.2.4]
* xseA (M9980_12545): exodeoxyribonuclease VII large subunit [K03601; EC 3.1.11.6]
* M9980_02150: exodeoxyribonuclease VII small subunit [K03602; EC 3.1.11.6]
* M9980_10225: exonuclease domain-containing protein [K10857; EC 3.1.11.-]
* recJ (M9980_05695): single-stranded-DNA-specific exonuclease RecJ [K07462; EC 3.1.-.-]
* ssb (M9980_11745): single-stranded DNA-binding protein [K03111]
* dnaE (M9980_04330): DNA polymerase III subunit alpha [K02337; EC 2.7.7.7]
* dnaN (M9980_00170): DNA polymerase III subunit beta [K02338; EC 2.7.7.7]
* M9980_06045: DNA polymerase III subunit gamma/tau [K02343; EC 2.7.7.7]
* M9980_12160: DNA polymerase III subunit delta [K02340; EC 2.7.7.7]
* M9980_05190: DNA polymerase III subunit delta' [K02341; EC 2.7.7.7]
* M9980_09740: 3'-5' exonuclease [K02342; EC 2.7.7.7]
* M9980_10780: 3'-5' exonuclease [K02342; EC 2.7.7.7]
* dnaQ (M9980_12075): DNA polymerase III subunit epsilon [K02342; EC 2.7.7.7]
* M9980_04565: DNA polymerase III subunit chi [K02339; EC 2.7.7.7]
* ligA (M9980_11555): NAD-dependent DNA ligase LigA [K01972; EC 6.5.1.2]
